MapMan bin: Cell cycle organisation > DNA replication > maturation > ribonuclease H2 complex > subunit C
Species: Chlamydomonas reinhardtii
Database: MapMan bin assignment (PLAZA 5.0)
Identifier: 13.2.4.1.3
Parent bin: Cell cycle organisation > DNA replication > maturation > ribonuclease H2 complex

Genes assigned to this bin (1):
- CHLRE_08g378100v5 (uncharacterized protein)
